Organism: Trichuris trichiura. Proteins placed by automatic annotation (unreviewed entries).

Other members. Genes: TTRE_0000741501 (A0A077ZKD2)

Pathway: bacterial cellulose biosynthesis (glycan metabolism) in Trichuris trichiura.
